ecModel (Yeast-Species-GEMs, ec_Komagataella_pastoris_GEM): Endocytosis
Organism: Komagataella pastoris (genes given as their S. cerevisiae orthologs)
24 reactions and 2 genes.

1. PI 4-P 5-kinase (1-16:0, 2-16:1), nucleus (No1) (r_2860No1)
   ATP [nucleus] + 1-phosphatidyl-1D-myo-inositol 4-phosphate (1-16:0, 2-16:1) [nucleus] + 7.326e-05 prot_P38994 [cytoplasm] → ADP [nucleus] + H+ [nucleus] + 1-phosphatidyl-1D-myo-inositol 4,5-bisphosphate (1-16:0, 2-16:1) [nucleus]
   Genes: MSS4 [YDR208W]

2. PI 4-P 5-kinase (1-16:1, 2-16:1), nucleus (No1) (r_2861No1)
   ATP [nucleus] + 1-phosphatidyl-1D-myo-inositol 4-phosphate (1-16:1, 2-16:1) [nucleus] + 7.326e-05 prot_P38994 [cytoplasm] → ADP [nucleus] + H+ [nucleus] + 1-phosphatidyl-1D-myo-inositol 4,5-bisphosphate (1-16:1, 2-16:1) [nucleus]
   Genes: MSS4 [YDR208W]

3. PI 4-P 5-kinase (1-18:0, 2-16:1), nucleus (No1) (r_2862No1)
   ATP [nucleus] + 1-phosphatidyl-1D-myo-inositol 4-phosphate (1-18:0, 2-16:1) [nucleus] + 7.326e-05 prot_P38994 [cytoplasm] → ADP [nucleus] + H+ [nucleus] + 1-phosphatidyl-1D-myo-inositol 4,5-bisphosphate (1-18:0, 2-16:1) [nucleus]
   Genes: MSS4 [YDR208W]

4. PI 4-P 5-kinase (1-18:1, 2-16:1), nucleus (No1) (r_2863No1)
   ATP [nucleus] + 1-phosphatidyl-1D-myo-inositol 4-phosphate (1-18:1, 2-16:1) [nucleus] + 7.326e-05 prot_P38994 [cytoplasm] → ADP [nucleus] + H+ [nucleus] + 1-phosphatidyl-1D-myo-inositol 4,5-bisphosphate (1-18:1, 2-16:1) [nucleus]
   Genes: MSS4 [YDR208W]

5. PI 4-P 5-kinase (1-16:0, 2-18:1), nucleus (No1) (r_2864No1)
   ATP [nucleus] + 1-phosphatidyl-1D-myo-inositol 4-phosphate (1-16:0, 2-18:1) [nucleus] + 7.326e-05 prot_P38994 [cytoplasm] → ADP [nucleus] + H+ [nucleus] + 1-phosphatidyl-1D-myo-inositol 4,5-bisphosphate (1-16:0, 2-18:1) [nucleus]
   Genes: MSS4 [YDR208W]

6. PI 4-P 5-kinase (1-16:1, 2-18:1), nucleus (No1) (r_2865No1)
   ATP [nucleus] + 1-phosphatidyl-1D-myo-inositol 4-phosphate (1-16:1, 2-18:1) [nucleus] + 7.326e-05 prot_P38994 [cytoplasm] → ADP [nucleus] + H+ [nucleus] + 1-phosphatidyl-1D-myo-inositol 4,5-bisphosphate (1-16:1, 2-18:1) [nucleus]
   Genes: MSS4 [YDR208W]

7. PI 4-P 5-kinase (1-18:0, 2-18:1), nucleus (No1) (r_2866No1)
   ATP [nucleus] + 1-phosphatidyl-1D-myo-inositol 4-phosphate (1-18:0, 2-18:1) [nucleus] + 7.326e-05 prot_P38994 [cytoplasm] → ADP [nucleus] + H+ [nucleus] + 1-phosphatidyl-1D-myo-inositol 4,5-bisphosphate (1-18:0, 2-18:1) [nucleus]
   Genes: MSS4 [YDR208W]

8. PI 4-P 5-kinase (1-18:1, 2-18:1), nucleus (No1) (r_2867No1)
   ATP [nucleus] + 1-phosphatidyl-1D-myo-inositol 4-phosphate (1-18:1, 2-18:1) [nucleus] + 7.326e-05 prot_P38994 [cytoplasm] → ADP [nucleus] + H+ [nucleus] + 1-phosphatidyl-1D-myo-inositol 4,5-bisphosphate (1-18:1, 2-18:1) [nucleus]
   Genes: MSS4 [YDR208W]

9. PI 4-P 5-kinase (1-16:0, 2-16:1), cell envelope (No1) (r_2868No1)
   ATP [cell envelope] + 1-phosphatidyl-1D-myo-inositol 4-phosphate (1-16:0, 2-16:1) [cell envelope] + 7.326e-05 prot_P38994 [cytoplasm] → H+ [cell envelope] + ADP [cell envelope] + 1-phosphatidyl-1D-myo-inositol 4,5-bisphosphate (1-16:0, 2-16:1) [cell envelope]
   Genes: MSS4 [YDR208W]

10. PI 4-P 5-kinase (1-16:1, 2-16:1), cell envelope (No1) (r_2869No1)
   ATP [cell envelope] + 1-phosphatidyl-1D-myo-inositol 4-phosphate (1-16:1, 2-16:1) [cell envelope] + 7.326e-05 prot_P38994 [cytoplasm] → H+ [cell envelope] + ADP [cell envelope] + 1-phosphatidyl-1D-myo-inositol 4,5-bisphosphate (1-16:1, 2-16:1) [cell envelope]
   Genes: MSS4 [YDR208W]

11. PI 4-P 5-kinase (1-18:0, 2-16:1), cell envelope (No1) (r_2870No1)
   ATP [cell envelope] + 1-phosphatidyl-1D-myo-inositol 4-phosphate (1-18:0, 2-16:1) [cell envelope] + 7.326e-05 prot_P38994 [cytoplasm] → H+ [cell envelope] + ADP [cell envelope] + 1-phosphatidyl-1D-myo-inositol 4,5-bisphosphate (1-18:0, 2-16:1) [cell envelope]
   Genes: MSS4 [YDR208W]

12. PI 4-P 5-kinase (1-18:1, 2-16:1), cell envelope (No1) (r_2871No1)
   ATP [cell envelope] + 1-phosphatidyl-1D-myo-inositol 4-phosphate (1-18:1, 2-16:1) [cell envelope] + 7.326e-05 prot_P38994 [cytoplasm] → H+ [cell envelope] + ADP [cell envelope] + 1-phosphatidyl-1D-myo-inositol 4,5-bisphosphate (1-18:1, 2-16:1) [cell envelope]
   Genes: MSS4 [YDR208W]

13. PI 4-P 5-kinase (1-16:0, 2-18:1), cell envelope (No1) (r_2872No1)
   ATP [cell envelope] + 1-phosphatidyl-1D-myo-inositol 4-phosphate (1-16:0, 2-18:1) [cell envelope] + 7.326e-05 prot_P38994 [cytoplasm] → H+ [cell envelope] + ADP [cell envelope] + 1-phosphatidyl-1D-myo-inositol 4,5-bisphosphate (1-16:0, 2-18:1) [cell envelope]
   Genes: MSS4 [YDR208W]

14. PI 4-P 5-kinase (1-16:1, 2-18:1), cell envelope (No1) (r_2873No1)
   ATP [cell envelope] + 1-phosphatidyl-1D-myo-inositol 4-phosphate (1-16:1, 2-18:1) [cell envelope] + 7.326e-05 prot_P38994 [cytoplasm] → H+ [cell envelope] + ADP [cell envelope] + 1-phosphatidyl-1D-myo-inositol 4,5-bisphosphate (1-16:1, 2-18:1) [cell envelope]
   Genes: MSS4 [YDR208W]

15. PI 4-P 5-kinase (1-18:0, 2-18:1), cell envelope (No1) (r_2874No1)
   ATP [cell envelope] + 1-phosphatidyl-1D-myo-inositol 4-phosphate (1-18:0, 2-18:1) [cell envelope] + 7.326e-05 prot_P38994 [cytoplasm] → H+ [cell envelope] + ADP [cell envelope] + 1-phosphatidyl-1D-myo-inositol 4,5-bisphosphate (1-18:0, 2-18:1) [cell envelope]
   Genes: MSS4 [YDR208W]

16. PI 4-P 5-kinase (1-18:1, 2-18:1), cell envelope (No1) (r_2875No1)
   ATP [cell envelope] + 1-phosphatidyl-1D-myo-inositol 4-phosphate (1-18:1, 2-18:1) [cell envelope] + 7.326e-05 prot_P38994 [cytoplasm] → H+ [cell envelope] + ADP [cell envelope] + 1-phosphatidyl-1D-myo-inositol 4,5-bisphosphate (1-18:1, 2-18:1) [cell envelope]
   Genes: MSS4 [YDR208W]

17. PC phospholipase D (1-16:0, 2-16:1), cell envelope (No1) (r_3104No1)
   phosphatidylcholine (1-16:0, 2-16:1) [cell envelope] + H2O [cell envelope] + 1.5891e-06 prot_P36126 [cytoplasm] → choline [cell envelope] + H+ [cell envelope] + phosphatidate (1-16:0, 2-16:1) [cell envelope]
   Genes: SPO14 [YKR031C]

18. PC phospholipase D (1-16:1, 2-16:1), cell envelope (No1) (r_3105No1)
   H2O [cell envelope] + phosphatidylcholine (1-16:1, 2-16:1) [cell envelope] + 1.5891e-06 prot_P36126 [cytoplasm] → choline [cell envelope] + H+ [cell envelope] + phosphatidate (1-16:1, 2-16:1) [cell envelope]
   Genes: SPO14 [YKR031C]

19. PC phospholipase D (1-18:0, 2-16:1), cell envelope (No1) (r_3106No1)
   H2O [cell envelope] + phosphatidylcholine (1-18:0, 2-16:1) [cell envelope] + 1.5891e-06 prot_P36126 [cytoplasm] → choline [cell envelope] + H+ [cell envelope] + phosphatidate (1-18:0, 2-16:1) [cell envelope]
   Genes: SPO14 [YKR031C]

20. PC phospholipase D (1-18:1, 2-16:1), cell envelope (No1) (r_3107No1)
   H2O [cell envelope] + phosphatidylcholine (1-18:1, 2-16:1) [cell envelope] + 1.5891e-06 prot_P36126 [cytoplasm] → choline [cell envelope] + H+ [cell envelope] + phosphatidate (1-18:1, 2-16:1) [cell envelope]
   Genes: SPO14 [YKR031C]

21. PC phospholipase D (1-16:0, 2-18:1), cell envelope (No1) (r_3108No1)
   H2O [cell envelope] + phosphatidylcholine (1-16:0, 2-18:1) [cell envelope] + 1.5891e-06 prot_P36126 [cytoplasm] → choline [cell envelope] + H+ [cell envelope] + phosphatidate (1-16:0, 2-18:1) [cell envelope]
   Genes: SPO14 [YKR031C]

22. PC phospholipase D (1-16:1, 2-18:1), cell envelope (No1) (r_3109No1)
   H2O [cell envelope] + phosphatidylcholine (1-16:1, 2-18:1) [cell envelope] + 1.5891e-06 prot_P36126 [cytoplasm] → choline [cell envelope] + H+ [cell envelope] + phosphatidate (1-16:1, 2-18:1) [cell envelope]
   Genes: SPO14 [YKR031C]

23. PC phospholipase D (1-18:0, 2-18:1), cell envelope (No1) (r_3110No1)
   H2O [cell envelope] + phosphatidylcholine (1-18:0, 2-18:1) [cell envelope] + 1.5891e-06 prot_P36126 [cytoplasm] → choline [cell envelope] + H+ [cell envelope] + phosphatidate (1-18:0, 2-18:1) [cell envelope]
   Genes: SPO14 [YKR031C]

24. PC phospholipase D (1-18:1, 2-18:1), cell envelope (No1) (r_3111No1)
   H2O [cell envelope] + phosphatidylcholine (1-18:1, 2-18:1) [cell envelope] + 1.5891e-06 prot_P36126 [cytoplasm] → choline [cell envelope] + H+ [cell envelope] + phosphatidate (1-18:1, 2-18:1) [cell envelope]
   Genes: SPO14 [YKR031C]